Pathway: Cysteine and methionine metabolism - Stackebrandtia nassauensis
KEGG pathway sna00270
Organism: Stackebrandtia nassauensis (Prokaryotes > Bacteria > Actinomycetota > Stackebrandtia)
The steps and any description are KEGG's general ones. This genome's genes are matched to them by orthology.
Class: Metabolism > Amino acid metabolism

Cysteine and methionine are sulfur-containing amino acids. Cysteine is synthesized from serine through different pathways in different organism groups. In bacteria and plants, cysteine is converted from serine (via acetylserine) by transfer of hydrogen sulfide. In animals, methionine-derived homocysteine is used as sulfur source and its condensation product with serine (cystathionine) is converted to cysteine. Cysteine is metabolized to pyruvate in multiple routes. Methionine is an essential amino acid, which animals cannot synthesize. In bacteria and plants, methionine is synthesized from aspartate. S-Adenosylmethionine (SAM), synthesized from methionine and ATP, is a methyl group donor in many important transfer reactions including DNA methylation for regulation of gene expression. SAM may also be used to regenerate methionine in the methionine salvage pathway.

[Methionine degradation (module M00035, complete in this genome)]
(1) L-Methionine => S-Adenosyl-L-methionine. Orthophosphate + Diphosphate + S-Adenosyl-L-methionine <=> ATP + L-Methionine + H2O (R00177, EC 2.5.1.6). Catalysed by S-adenosylmethionine synthetase: Snas_3161.
(2) S-Adenosyl-L-methionine => S-Adenosyl-L-homocysteine. S-Adenosyl-L-methionine + DNA cytosine <=> S-Adenosyl-L-homocysteine + 5-Methylcytosine in DNA (R04858, EC 2.1.1.37). Catalysed by DNA (cytosine-5)-methyltransferase 1: Snas_4216, Snas_6268, Snas_1617.
(3) S-Adenosyl-L-homocysteine => L-Homocysteine. S-Adenosyl-L-homocysteine + H2O <=> Adenosine + L-Homocysteine (R00192, EC 3.13.2.1). Catalysed by adenosylhomocysteinase: Snas_3079.
(4) L-Serine + L-Homocysteine => L-Cystathionine. L-Serine + L-Homocysteine <=> L-Cystathionine + H2O (R01290, EC 4.2.1.22). Catalysed by cystathionine beta-synthase: Snas_0943.

[Methionine biosynthesis, aspartate => homoserine => methionine (module M00017, partly present)]
(1) L-Aspartate => 4-Phospho-L-aspartate. ATP + L-Aspartate <=> ADP + 4-Phospho-L-aspartate (R00480, EC 2.7.2.4). Catalysed by aspartate kinase: Snas_0493.
(2) 4-Phospho-L-aspartate => L-Aspartate 4-semialdehyde. L-Aspartate 4-semialdehyde + Orthophosphate + NADP+ <=> 4-Phospho-L-aspartate + NADPH + H+ (R02291, EC 1.2.1.11). Catalysed by aspartate-semialdehyde dehydrogenase: Snas_0494.
(3) L-Aspartate 4-semialdehyde <=> L-Homoserine. L-Homoserine + NAD+ <=> L-Aspartate 4-semialdehyde + NADH + H+ (R01773, EC 1.1.1.3). Catalysed by homoserine dehydrogenase: Snas_5546. Alternatively: L-Homoserine + NADP+ <=> L-Aspartate 4-semialdehyde + NADPH + H+ (R01775, EC 1.1.1.3). Catalysed by homoserine dehydrogenase: Snas_5546.
(4) L-Homoserine <=> O-Succinyl-L-homoserine. Reaction R01777. No gene is listed for this step.
(5) O-Succinyl-L-homoserine => L-Cystathionine. O-Succinyl-L-homoserine + L-Cysteine <=> L-Cystathionine + Succinate (R03260, EC 2.5.1.48). Catalysed by cystathionine gamma-synthase: Snas_1499, Snas_4933.
(6) From the product of step 3: L-Homoserine => O-Phospho-L-homoserine. ATP + L-Homoserine <=> ADP + O-Phospho-L-homoserine (R01771, EC 2.7.1.39). Catalysed by homoserine kinase: Snas_1300.
(7) O-Phospho-L-homoserine => L-Cystathionine. Reaction R13363. No gene is listed for this step.
(8) L-Cystathionine => L-Homocysteine. Reaction R01286. No gene is listed for this step.
(9) L-Homocysteine => L-Methionine. 5-Methyltetrahydrofolate + L-Homocysteine <=> Tetrahydrofolate + L-Methionine (R00946, EC 2.1.1.13). Catalysed by 5-methyltetrahydrofolate--homocysteine methyltransferase: Snas_4499. Alternatively: 5-Methyltetrahydropteroyltri-L-glutamate + L-Homocysteine <=> Tetrahydropteroyltri-L-glutamate + L-Methionine (R04405, EC 2.1.1.14). Catalysed by 5-methyltetrahydropteroyltriglutamate--homocysteine methyltransferase: Snas_5060.

[Further reactions]
  S-Adenosyl-L-methionine => S-Adenosylmethioninamine. S-Adenosyl-L-methionine + H+ <=> S-Adenosylmethioninamine + CO2 (R00178, EC 4.1.1.50). Catalysed by S-adenosylmethionine decarboxylase: Snas_1465.
  S-Adenosylmethioninamine => 5'-Methylthioadenosine. S-Adenosylmethioninamine + Putrescine <=> 5'-Methylthioadenosine + Spermidine (R01920, EC 2.5.1.16). Catalysed by spermidine synthase: Snas_0866.
  5'-Methylthioadenosine => 5-Methylthio-D-ribose. 5'-Methylthioadenosine + H2O <=> Adenine + 5-Methylthio-D-ribose (R01401, EC 3.2.2.9). Catalysed by adenosylhomocysteine nucleosidase: Snas_4179.
  5'-Methylthioadenosine => S-Methyl-5-thio-D-ribose 1-phosphate. 5'-Methylthioadenosine + Orthophosphate <=> Adenine + S-Methyl-5-thio-D-ribose 1-phosphate (R01402, EC 2.4.2.28). Catalysed by 5'-methylthioadenosine phosphorylase: Snas_2924.
  S-Methyl-5-thio-D-ribose 1-phosphate <=> S-Methyl-5-thio-D-ribulose 1-phosphate (R04420, EC 5.3.1.23). Catalysed by methylthioribose-1-phosphate isomerase: Snas_2276.
  S-Adenosyl-L-homocysteine => S-Ribosyl-L-homocysteine. S-Adenosyl-L-homocysteine + H2O <=> S-Ribosyl-L-homocysteine + Adenine (R00194, EC 3.2.2.9). Catalysed by adenosylhomocysteine nucleosidase: Snas_4179.
  O-Acetyl-L-serine + Hydrogen sulfide => L-Cysteine. O-Acetyl-L-serine + Hydrogen sulfide <=> L-Cysteine + Acetate (R00897, EC 2.5.1.47). Catalysed by cysteine synthase: Snas_0817.
  5'-Methylthioadenosine => 5'-S-Methyl-5'-thioinosine. 5'-Methylthioadenosine + H2O <=> 5'-S-Methyl-5'-thioinosine + Ammonia (R09660, EC 3.5.4.31). Catalysed by 5-methylthioadenosine/S-adenosylhomocysteine deaminase: Snas_3755.
  S-Inosyl-L-homocysteine => S-Adenosyl-L-homocysteine. S-Adenosyl-L-homocysteine + H2O <=> S-Inosyl-L-homocysteine + Ammonia (R00193, EC 3.5.4.28). Catalysed by 5-methylthioadenosine/S-adenosylhomocysteine deaminase: Snas_3755.
  O-Acetyl-L-homoserine => L-Homocysteine. O-Acetyl-L-homoserine + Thiosulfate + Thioredoxin + H+ <=> L-Homocysteine + Sulfite + Thioredoxin disulfide + Acetate (R02026). Catalysed by cystathionine gamma-synthase: Snas_1499, Snas_4933.
  O-Acetyl-L-homoserine => L-Cystathionine. O-Acetyl-L-homoserine + L-Cysteine <=> L-Cystathionine + Acetate (R03217, EC 2.5.1.48). Catalysed by cystathionine gamma-synthase: Snas_1499, Snas_4933.
  O-Succinyl-L-homoserine => 2-Oxobutanoate. O-Succinyl-L-homoserine + H2O <=> 2-Oxobutanoate + Succinate + Ammonia (R00999, EC 2.5.1.48). Catalysed by cystathionine gamma-synthase: Snas_1499, Snas_4933.
  2-Oxobutanoate <=> (S)-2-Aminobutanoate. (S)-2-Aminobutanoate + 2-Oxoglutarate <=> 2-Oxobutanoate + L-Glutamate (R10991, EC 2.6.1.42). Catalysed by branched-chain amino acid aminotransferase: Snas_4288.
  (S)-2-Aminobutanoate => gamma-L-Glutamyl-L-2-aminobutyrate. ATP + L-Glutamate + (S)-2-Aminobutanoate <=> ADP + Orthophosphate + gamma-L-Glutamyl-L-2-aminobutyrate (R10993, EC 6.3.2.2). Catalysed by glutamate---cysteine ligase: Snas_5168.
  O-Succinyl-L-homoserine => L-Homocysteine. O-Succinyl-L-homoserine + Hydrogen sulfide <=> L-Homocysteine + Succinate (R01288, EC 2.5.1.48). Catalysed by cystathionine gamma-synthase: Snas_1499, Snas_4933.
  3-Sulfino-L-alanine <=> L-Alanine + Sulfur dioxide (R00863, EC 4.1.1.12). Catalysed by aspartate 4-decarboxylase: Snas_3840.
  3-Sulfino-L-alanine => 3-Sulfinylpyruvate. 3-Sulfino-L-alanine + 2-Oxoglutarate <=> 3-Sulfinylpyruvate + L-Glutamate (R02619, EC 2.6.1.1). Catalysed by aspartate aminotransferase: Snas_4950.
  Mercaptopyruvate => Pyruvate. Mercaptopyruvate + Thioredoxin <=> Hydrogen sulfide + Pyruvate + Thioredoxin disulfide (R03105, EC 2.8.1.2). Catalysed by thiosulfate/3-mercaptopyruvate sulfurtransferase: Snas_4550, Snas_1030.
  L-Cysteine <=> Mercaptopyruvate. L-Cysteine + 2-Oxoglutarate <=> Mercaptopyruvate + Glutamate (R00896, EC 2.6.1.1). Catalysed by aspartate aminotransferase: Snas_4950.
  L-Cysteate <=> 3-Sulfopyruvate. L-Cysteate + 2-Oxoglutarate <=> 3-Sulfopyruvate + L-Glutamate (R02433, EC 2.6.1.1). Catalysed by aspartate aminotransferase: Snas_4950.
  L-Serine => Dehydroalanine. L-Serine <=> Dehydroalanine + H2O (R00590, EC 4.3.1.17). Catalysed by L-serine dehydratase: Snas_6183.
  O-Phospho-L-serine <=> 3-Phosphonooxypyruvate. O-Phospho-L-serine + 2-Oxoglutarate <=> 3-Phosphonooxypyruvate + L-Glutamate (R04173, EC 2.6.1.52). Catalysed by phosphoserine aminotransferase: Snas_0557.
  3-Phosphonooxypyruvate <=> 3-Phospho-D-glycerate. 3-Phospho-D-glycerate + NAD+ <=> 3-Phosphonooxypyruvate + NADH + H+ (R01513, EC 1.1.1.95). Catalysed by D-3-phosphoglycerate dehydrogenase / 2-oxoglutarate reductase: Snas_4069, Snas_4312.
  O-Phospho-L-serine => L-Cysteine. O-Phospho-L-serine + Hydrogen sulfide <=> L-Cysteine + Orthophosphate (R07274, EC 2.5.1.47). Catalysed by cysteine synthase: Snas_0817.
  O-Phospho-L-serine => S-Sulfo-L-cysteine. O-Phospho-L-serine + Thiosulfate <=> S-Sulfo-L-cysteine + Orthophosphate (R12092, EC 2.8.5.1). Catalysed by S-sulfo-L-cysteine synthase (3-phospho-L-serine-dependent): Snas_4716, Snas_2436.
  1-Aminocyclopropane-1-carboxylate => 2-Oxobutanoate. 1-Aminocyclopropane-1-carboxylate + H2O <=> 2-Oxobutanoate + Ammonia (R00997, EC 3.5.99.7). Catalysed by 1-aminocyclopropane-1-carboxylate deaminase: Snas_1895.
  (2R)-3-Sulfolactate <=> 3-Sulfopyruvate. (2R)-3-Sulfolactate + NAD+ <=> 3-Sulfopyruvate + NADH + H+ (R07136, EC 1.1.1.37). Catalysed by malate dehydrogenase: Snas_0615.

[Compounds on the reference map, across all species]
S-Adenosyl-L-methionine; S-Adenosyl-L-homocysteine; Pyruvate; L-Alanine; L-Aspartate; Glutathione; Sulfate; L-Serine; L-Methionine; Sulfite; L-Cysteine; 2-Oxobutanoate; L-Homocysteine; 5'-Methylthioadenosine; 3-Phospho-D-glycerate; L-Homoserine; Hydrogen sulfide; Methanethiol; L-Aspartate 4-semialdehyde; L-Cystine; L-Cysteate; 3-Sulfino-L-alanine; D-Cysteine; Mercaptopyruvate; O-Acetyl-L-serine; O-Phospho-L-serine; O-Acetyl-L-homoserine; O-Succinyl-L-homoserine; S-Adenosylmethioninamine; 4-Methylthio-2-oxobutanoic acid; 1-Aminocyclopropane-1-carboxylate; L-Homocystine; Thiocysteine; Dehydroalanine; L-Cystathionine; (S)-2-Aminobutanoate; L-Methionine S-oxide; 4-Phospho-L-aspartate; 5-Methylthio-D-ribose; N-Formylmethionine; 3-Phosphonooxypyruvate; S-Inosyl-L-homocysteine; S-Ribosyl-L-homocysteine; S-Methyl-5-thio-D-ribose 1-phosphate; S-Methyl-5-thio-D-ribulose 1-phosphate; Nicotianamine; Aminoacyl-L-methionine; S-Glutathionyl-L-cysteine; 3-Sulfinylpyruvate; 3-Sulfopyruvate; 3-Mercaptolactate; S-Sulfo-L-cysteine; Ethylene; 3-(Methylthio)propanoate; Sulfur dioxide; 1-Deoxy-D-xylulose 5-phosphate; HSO3-; (S)-3-Sulfolactate; (2R)-3-Sulfolactate; 1,2-Dihydroxy-5-(methylthio)pent-1-en-3-one; 2,3-Diketo-5-methylthiopentyl-1-phosphate; 2-Hydroxy-3-keto-5-methylthiopentenyl-1-phosphate; N-Acyl-L-homoserine lactone; 5'-S-Methyl-5'-thioinosine; gamma-L-Glutamyl-L-2-aminobutyrate; Ophthalmate; S-Methyl-1-thio-D-xylulose 5-phosphate

[Modules complete in this genome]
  Methionine degradation (M00035)

[Related pathways]
  Glycolysis / Gluconeogenesis; Alanine, aspartate and glutamate metabolism; Glycine, serine and threonine metabolism; Valine, leucine and isoleucine biosynthesis; Taurine and hypotaurine metabolism; Glutathione metabolism; Pyruvate metabolism; Propanoate metabolism; Pantothenate and CoA biosynthesis; Terpenoid backbone biosynthesis; Sulfur metabolism
